Cellular respiration > oxidative phosphorylation > cytochrome c oxidase complex > accessory assembly components > membrane insertase component COX18/Oxa1
Tripterygium wilfordii, MapMan bin assignment (PLAZA 5.0)

Identifier: 2.4.5.2.6
Parent bin: Cellular respiration > oxidative phosphorylation > cytochrome c oxidase complex > accessory assembly components

Genes assigned to this bin (1):
- TWI81G0556
